MapMan bin: Cell cycle organisation > mitosis and meiosis > sister chromatid separation > cohesin regulator complex > component SMC1/TTN8
Species: Musa acuminata
Database: MapMan bin assignment (PLAZA 5.0)
Identifier: 13.3.4.1.1
Parent bin: Cell cycle organisation > mitosis and meiosis > sister chromatid separation > cohesin regulator complex

Genes assigned to this bin (1):
- Ma05_g23830
